Organism: Helianthus annuus
Source: MapMan bin assignment (PLAZA 5.0)

Genes assigned to this bin (1):
- HanXRQChr17g0534931

MapMan bin: Protein translocation > mitochondrion > inner mitochondrion membrane TIM22 insertion system > component Tim13
Identifier: 23.2.4.5
Parent bin: Protein translocation > mitochondrion > inner mitochondrion membrane TIM22 insertion system
